A KEGG organism pathway
Organism: Dyella jiangningensis (Prokaryotes > Bacteria > other Gammaproteobacteria > Dyella)
Genes are placed on KEGG's reference pathway by orthology. The organism may not use every step.

Reaction sequence 1
Step 1: UDP-glucose => UDP-glucuronate. UDP-glucose + H2O + 2 NAD+ <=> UDP-glucuronate + 2 NADH + 2 H+ (R00286, EC 1.1.1.22). Catalysed by UDPglucose 6-dehydrogenase: CH75_10840.
Step 2: UDP-glucuronate <=> UDP-D-galacturonate (R01385, EC 5.1.3.6). Catalysed by UDP-glucuronate 4-epimerase: CH75_11010.

Further reactions
  beta-D-Glucuronoside => D-Glucuronate. H2O + beta-D-Glucuronoside <=> D-Glucuronate + Alcohol (R01478, EC 3.2.1.31). Catalysed by beta-glucuronidase: CH75_08625.
  D-Glucuronate <=> L-Gulonate. L-Gulonate + NADP+ <=> D-Glucuronate + NADPH + H+ (R01481, EC 1.1.1.2). Catalysed by alcohol dehydrogenase (NADP+): CH75_09660.
  L-Galactose => L-Galactono-1,4-lactone. L-Galactose + NAD+ <=> L-Galactono-1,4-lactone + NADH + H+ (R07675, EC 1.1.1.122). Catalysed by D-threo-aldose 1-dehydrogenase: CH75_08615.
  2,5-Dioxopentanoate <=> 2-Oxoglutarate. 2,5-Dioxopentanoate + NADP+ + H2O <=> 2-Oxoglutarate + NADPH + H+ (R00264, EC 1.2.1.26). Catalysed by 2,5-dioxopentanoate dehydrogenase: CH75_13740.
  L-Arabinono-1,4-lactone <=> L-Arabinonate. L-Arabinono-1,4-lactone + H2O <=> L-Arabinonate (R02526, EC 3.1.1.15). Catalysed by L-arabinonolactonase: CH75_21360.

Name of this pathway: Ascorbate and aldarate metabolism - Dyella jiangningensis
KEGG pathway dji00053
Class: Metabolism > Carbohydrate metabolism

Modules complete in this genome
  UDP-GlcA/GalA biosynthesis, UDP-Glc => UDP-GlcA => UDP-GalA (M00999)
